Path2Models BMID000000142002: Pentose phosphate pathway
Organism: Staphylococcus carnosus (strain TM300)
25 reactions and 23 genes.
The model assigns no subsystems; reactions are grouped by the KEGG pathway of their KEGG reaction, so a group may be only a fragment of its pathway. Arrows are two-way because the pipeline did not curate directions.

- D-fructofuranose 1,6-bisphosphate(4-) ⇌ D-glyceraldehyde 3-phosphate + glycerone phosphate in the intracellular. D-fructose-1,6-bisphosphate D-glyceraldehyde-3-phosphate-lyase (glycerone-phosphate-forming) (EC 4.1.2.13), encoded by Sca_1628 or Sca_2144.
- D-glyceraldehyde 3-phosphate + acetaldehyde ⇌ 2-deoxy-D-ribofuranose 5-phosphate(2-) in the intracellular. 2-deoxy-D-ribose-5-phosphate acetaldehyde-lyase (D-glyceraldehyde-3-phosphate-forming) (EC 4.1.2.4), encoded by Sca_1640.
- H(+) + 2-deoxy-D-ribofuranose 5-phosphate(2-) + ADP ⇌ ATP + Deoxyribose in the intracellular. R02750 (EC 2.7.1.15), encoded by Sca_2419.
- 2-deoxy-alpha-D-ribose 1-phosphate(2-) ⇌ 2-deoxy-D-ribofuranose 5-phosphate(2-) in the intracellular. 2-deoxy-D-ribose 1-phosphate 1,5-phosphomutase (EC 5.4.2.7), encoded by Sca_2011.
- sedoheptulose 7-phosphate(2-) + D-glyceraldehyde 3-phosphate ⇌ D-xylulose 5-phosphate(2-) + D-ribose 5-phosphate in the intracellular. Sedoheptulose-7-phosphate:D-glyceraldehyde-3-phosphate glycolaldehyde transferase (EC 2.2.1.1), encoded by Sca_0983.
- H(+) + AMP + 5-phosphoribosyl diphosphate ⇌ ATP + D-ribose 5-phosphate in the intracellular. ATP:D-ribose-5-phosphate diphosphotransferase (EC 2.7.6.1), encoded by Sca_0150.
- alpha-D-ribose 1-phosphate(2-) ⇌ D-ribose 5-phosphate in the intracellular. D-Ribose 1,5-phosphomutase (EC 5.4.2.2, 5.4.2.7), encoded by Sca_2011 or Sca_0664.
- H(+) + ADP + D-ribose 5-phosphate ⇌ ATP + beta-D-ribose in the intracellular. ATP:D-ribose 5-phosphotransferase (EC 2.7.1.15), encoded by Sca_2419.
- D-ribulose 5-phosphate(2-) ⇌ D-ribose 5-phosphate in the intracellular. D-ribose-5-phosphate aldose-ketose-isomerase (EC 5.3.1.20, 5.3.1.6), encoded by Sca_1833 or Sca_2413.
- D-xylulose 5-phosphate(2-) ⇌ D-ribulose 5-phosphate(2-) in the intracellular. D-Ribulose-5-phosphate 3-epimerase (EC 5.1.3.1), encoded by Sca_0842.
- CO(2) + D-ribulose 5-phosphate(2-) + NADPH ⇌ 6-phosphonatooxy-D-gluconate + NADP(+) in the intracellular. 6-phospho-D-gluconate:NADP+ 2-oxidoreductase (decarboxylating) (EC 1.1.1.-, 1.1.1.44), encoded by Sca_1132.
- H(+) + 6-phosphonatooxy-D-gluconate + ADP ⇌ ATP + D-gluconate in the intracellular. ATP:D-Gluconate 6-phosphotransferase (EC 2.7.1.12), encoded by Sca_1949.
- H(+) + 6-O-phosphono-D-glucono-1,5-lactone + NADPH ⇌ NADP(+) + beta-D-glucose 6-phosphate(2-) in the intracellular. D-glucose-6-phosphate:NADP+ 1-oxidoreductase (EC 1.1.1.49), encoded by Sca_1130.
- alpha-D-glucose 6-phosphate(2-) ⇌ beta-D-glucose 6-phosphate(2-) in the intracellular. alpha-D-Glucose 6-phosphate ketol-isomerase (EC 5.1.3.15, 5.3.1.9), encoded by Sca_0570.
- H(+) + D-glucono-1,5-lactone + NADPH ⇌ beta-D-glucose + NADP(+) in the intracellular. beta-D-Glucose:NADP+ 1-oxoreductase (EC 1.1.1.119, 1.1.1.47), encoded by Sca_1743.
- H(+) + NADH(2-) + D-glucono-1,5-lactone ⇌ beta-D-glucose + NAD(+) in the intracellular. beta-D-Glucose:NAD+ 1-oxoreductase (EC 1.1.1.118, 1.1.1.47), encoded by Sca_1743.
- beta-D-glucose + dioxygen ⇌ hydrogen peroxide + D-glucono-1,5-lactone in the intracellular. beta-D-Glucose:oxygen 1-oxidoreductase (EC 1.1.3.4, 1.1.3.5), encoded by Sca_1743.
- D-ribulose 5-phosphate(2-) + formaldehyde ⇌ D-arabino-hex-3-ulose 6-phosphate(2-) in the intracellular. D-arabino-hex-3-ulose-6-phosphate formaldehyde-lyase (D-ribulose-5-phosphate-forming) (EC 4.1.2.-, 4.1.2.43), encoded by Sca_0226 or Sca_0711.
- beta-D-fructofuranose 6-phosphate(2-) ⇌ D-arabino-hex-3-ulose 6-phosphate(2-) in the intracellular. D-arabino-hex-3-ulose-6-phosphate isomerase (EC 5.3.1.27), encoded by Sca_0225.
- D-xylulose 5-phosphate(2-) + D-erythrose 4-phosphate(2-) ⇌ D-glyceraldehyde 3-phosphate + beta-D-fructofuranose 6-phosphate(2-) in the intracellular. D-Fructose 6-phosphate:D-glyceraldehyde-3-phosphate glycolaldehyde transferase (EC 2.2.1.1), encoded by Sca_0983.
- D-erythrose 4-phosphate(2-) + beta-D-fructofuranose 6-phosphate(2-) ⇌ sedoheptulose 7-phosphate(2-) + D-glyceraldehyde 3-phosphate in the intracellular. sedoheptulose-7-phosphate:D-glyceraldehyde-3-phosphate glyceronetransferase (EC 2.2.1.2), encoded by Sca_1381.
- H(+) + D-fructofuranose 1,6-bisphosphate(4-) + ADP ⇌ ATP + beta-D-fructofuranose 6-phosphate(2-) in the intracellular. ATP:D-fructose-6-phosphate 1-phosphotransferase (EC 2.7.1.11), encoded by Sca_1304 or Sca_1964 or Sca_2412.
- H2O + D-fructofuranose 1,6-bisphosphate(4-) ⇌ beta-D-fructofuranose 6-phosphate(2-) + phosphate in the intracellular. D-Fructose-1,6-bisphosphate 1-phosphohydrolase (EC 3.1.3.11), encoded by Sca_1964 or Sca_2412 or Sca_1304.
- beta-D-fructofuranose 6-phosphate(2-) ⇌ alpha-D-glucose 6-phosphate(2-) in the intracellular. alpha-D-Glucose 6-phosphate ketol-isomerase (EC 5.3.1.9), encoded by Sca_0570.
- H(+) + AMP + D-fructofuranose 1,6-bisphosphate(4-) ⇌ ADP + beta-D-fructofuranose 6-phosphate(2-) in the intracellular. ADP:D-fructose-6-phosphate 1-phosphotransferase (EC 2.7.1.146), encoded by Sca_1304 or Sca_1964 or Sca_2412.

Genes: Sca_1628, Sca_2144, Sca_1304, Sca_1964, Sca_2412, Sca_0570, Sca_2419, Sca_2011, Sca_1640, Sca_0150, Sca_0664, Sca_0983, Sca_1833, Sca_2413, Sca_0842, Sca_1132, Sca_1130, Sca_1949, Sca_1743, Sca_1381, Sca_0226, Sca_0711, Sca_0225